A KEGG organism pathway
Organism: Pistacia vera (pistachio) (Eukaryotes > Plants > Eudicots > Sumac family)
Derived from the reference map by orthology, which does not show that the pathway is active here.

[Genes]
* 116118256: histone-lysine N-methyltransferase EZA1-like [K11430; EC 2.1.1.356]
* 116144010: polycomb group protein FIE1-like [K11462]
* 116115069: polycomb group protein EMBRYONIC FLOWER 2-like isoform X1 [K11463]
* 116146169: polycomb group protein EMBRYONIC FLOWER 2 isoform X1 [K11463]
* 116110247: WD-40 repeat-containing protein MSI4-like [K10752]
* 116114407: WD-40 repeat-containing protein MSI1-like [K10752]
* 116119282: WD-40 repeat-containing protein MSI4-like [K10752]
* 116124217: WD-40 repeat-containing protein MSI3-like [K10752]
* 116133353: WD-40 repeat-containing protein MSI1-like [K10752]
* 116134146: histone-binding protein MSI1 homolog [K10752]
* 116134147: WD-40 repeat-containing protein MSI1-like [K10752]
* 116134148: WD-40 repeat-containing protein MSI1-like [K10752]
* 116134149: histone-binding protein MSI1-like [K10752]
* 116139383: WD-40 repeat-containing protein MSI1 [K10752]
* 116144985: WD-40 repeat-containing protein MSI4-like isoform X1 [K10752]
* 116144986: WD-40 repeat-containing protein MSI4-like [K10752]
* 116141171: probable UDP-N-acetylglucosamine--peptide N-acetylglucosaminyltransferase SPINDLY isoform X1 [K09667; EC 2.4.1.255]
* 116141245: probable UDP-N-acetylglucosamine--peptide N-acetylglucosaminyltransferase SEC [K09667; EC 2.4.1.255]
* 116113361: putative E3 ubiquitin-protein ligase RING1a isoform X1 [K10695; EC 2.3.2.27]
* 116137421: putative E3 ubiquitin-protein ligase RING1a [K10695; EC 2.3.2.27]
* 116137836: putative E3 ubiquitin-protein ligase RING1a [K10695; EC 2.3.2.27]
* 116105664: ubiquitin-conjugating enzyme E2 28-like [K06689; EC 2.3.2.23]
* [EC:2.3.2.23]
* 116106876: ubiquitin-conjugating enzyme E2 10 isoform X1 [K06689; EC 2.3.2.23]
* 116108315: ubiquitin-conjugating enzyme E2 10-like [K06689; EC 2.3.2.23]
* 116115558: LOW QUALITY PROTEIN: ubiquitin-conjugating enzyme E2 28 [K06689; EC 2.3.2.23]
* 116124150: ubiquitin-conjugating enzyme E2 28-like [K06689; EC 2.3.2.23]
* 116136953: ubiquitin-conjugating enzyme E2-17 kDa-like [K06689; EC 2.3.2.23]
* 116141457: ubiquitin-conjugating enzyme E2 28-like [K06689; EC 2.3.2.23]
* 116145324: ubiquitin-conjugating enzyme E2-17 kDa [K06689; EC 2.3.2.23]
* 116122155: ubiquitin carboxyl-terminal hydrolase 2 [K11844; EC 3.4.19.12]
* 116108388: SKP1-like protein 1A [K03094]
* 116123841: SKP1-like protein 1B [K03094]
* 116124407: SKP1-like protein 14 [K03094]
* 116124446: SKP1-like protein 1A [K03094]
* 116129865: SKP1-like protein 1 [K03094]
* 116129869: SKP1-like protein 1B [K03094]
* 116135206: SKP1-like protein 1A [K03094]
* 116141800: SKP1-like protein 1B [K03094]
* 116141801: SKP1-like protein 1B [K03094]
* 116129350: ubiquitin carboxyl-terminal hydrolase 12-like [K11838; EC 3.4.19.12]
* 116145798: LOW QUALITY PROTEIN: ubiquitin carboxyl-terminal hydrolase 12-like [K11838; EC 3.4.19.12]
* 116117636: casein kinase II subunit beta-1-like isoform X1 [K03115]
* 116122723: putative casein kinase II subunit beta-4 [K03115]
* 116135926: putative casein kinase II subunit beta-4 [K03115]
* 116114652: WD repeat-containing protein LWD1-like [K11805]
* 116119222: WD repeat-containing protein LWD1 [K11805]
* 116127685: protein TRANSPARENT TESTA GLABRA 1 [K11805]
* 116141181: WD repeat-containing protein LWD1-like [K11805]
* 116146930: WD repeat-containing protein LWD1 [K11805]
* 116107366: uncharacterized protein LOC116107366 [K14827]
* 116112730: histone acetyltransferase HAC1-like [K04498; EC 2.3.1.48]
* 116137741: probable histone acetyltransferase HAC-like 1 [K04498; EC 2.3.1.48]
* 116137801: histone acetyltransferase HAC12-like [K04498; EC 2.3.1.48]
* 116114563: transcription factor-like protein DPB [K04683]
* 116122642: COMPASS-like H3K4 histone methylase component WDR5A [K14963]
* 116138878: COMPASS-like H3K4 histone methylase component WDR5B [K14963]
* 116144751: COMPASS-like H3K4 histone methylase component WDR5A [K14963]
* 116146459: COMPASS-like H3K4 histone methylase component WDR5B [K14963]
* 116119625: histone deacetylase 6-like [K06067; EC 3.5.1.98]
* 116129021: histone deacetylase 9 isoform X1 [K06067; EC 3.5.1.98]
* 116142157: histone deacetylase 19 [K06067; EC 3.5.1.98]
* 116142262: histone deacetylase 6-like [K06067; EC 3.5.1.98]

The pathway described above: Polycomb repressive complex - Pistacia vera (pistachio)
KEGG pathway pvy03083
Class: Genetic Information Processing > Chromosome
